Organism: Lactuca sativa
Source: MapMan bin assignment (PLAZA 5.0)

Genes assigned to this bin (8):
Lsat_1_v5_gn_0_22980 Lsat_1_v5_gn_1_125481 Lsat_1_v5_gn_1_39760 Lsat_1_v5_gn_4_89560 Lsat_1_v5_gn_7_15161 Lsat_1_v5_gn_7_19981 Lsat_1_v5_gn_8_131521 Lsat_1_v5_gn_8_75600

MapMan bin: Protein modification > phosphorylation > TKL protein kinase superfamily > protein kinase (LRR-V)
Identifier: 18.4.1.5
Parent bin: Protein modification > phosphorylation > TKL protein kinase superfamily
